MapMan bin: External stimuli response > drought > stomatal closure signalling > histone methylase (CAU1/PRMT5)
Species: Tripterygium wilfordii
Database: MapMan bin assignment (PLAZA 5.0)
Identifier: 26.5.1.1
Parent bin: External stimuli response > drought > stomatal closure signalling

Genes assigned to this bin (1):
- TWI63G1282
